L-lysine biosynthesis via AAA pathway in Thermoproteus tenax Kra 1

Class: Amino-acid biosynthesis. Proteins placed by automatic annotation (unreviewed entries).

Sub-pathway: L-alpha-aminoadipate from 2-oxoglutarate
Step 1 of 5: homocitrate synthase (EC 2.3.3.14). Genes: leuA-1 (TTX_0128, G4RMH4)
  acetyl-CoA + 2-oxoglutarate + H2O = (2R)-homocitrate + CoA + H(+) [RHEA:12929]

Sub-pathway: L-lysine from L-alpha-aminoadipate (Thermus route)
Step 2 of 5: [amino-group carrier protein]-L-2-aminoadipate 6-kinase (EC 2.7.2.17); [amino-group carrier protein]-L-glutamate 6-kinase (EC 2.7.2.19). Genes: lysZ/argB (TTX_0121, G4RMG7)
  [amino-group carrier protein]-C-terminal-N-(1,4-dicarboxybutan-1-yl)-L-glutamine + ATP = [amino-group carrier protein]-C-terminal-N-(1-carboxy-5-phosphooxy-5-oxopentan-1-yl)-L-glutamine + ADP [RHEA:41944]
  [amino-group carrier protein]-C-terminal-gamma-(L-glutamyl)-L-glutamate + ATP = [amino-group carrier protein]-C-terminal-gamma-(5-phospho-L-glutamyl)-L-glutamate + ADP [RHEA:52632]
Step 3 of 5: [amino-group carrier protein]-6-phospho-L-2-aminoadipate reductase (EC 1.2.1.103); [amino-group carrier protein]-5-phospho-L-glutamate reductase (EC 1.2.1.106). Genes: lysY/argC (TTX_0120, G4RMG6)
  [amino-group carrier protein]-C-terminal-N-(1-carboxy-5-oxopentan-1-yl)-L-glutamine + phosphate + NADP(+) = [amino-group carrier protein]-C-terminal-N-(1-carboxy-5-phosphooxy-5-oxopentan-1-yl)-L-glutamine + NADPH + H(+) [RHEA:41948]
  [amino-group carrier protein]-C-terminal-gamma-(L-glutamyl-5-semialdehyde)-L-glutamate + phosphate + NADP(+) = [amino-group carrier protein]-C-terminal-gamma-(5-phospho-L-glutamyl)-L-glutamate + NADPH + H(+) [RHEA:52668]
Step 4 of 5: [amino group carrier protein]-gamma-(L-lysyl)-L-glutamate aminotransferase (EC 2.6.1.118); [amino-group carrier protein]-gamma-(L-ornithyl)-L-glutamate aminotransferase (EC 2.6.1.124). Genes: lysJ/argD (TTX_0623, G4RNY9)
  [amino-group carrier protein]-C-terminal-gamma-(L-lysyl)-L-glutamate + 2-oxoglutarate = [amino-group carrier protein]-C-terminal-N-(1-carboxy-5-oxopentan-1-yl)-L-glutamine + L-glutamate [RHEA:41952]
  [amino-group carrier protein]-C-terminal-gamma-(L-ornithyl)-L-glutamate + 2-oxoglutarate = [amino-group carrier protein]-C-terminal-gamma-(L-glutamyl-5-semialdehyde)-L-glutamate + L-glutamate [RHEA:52672]
Step 5 of 5: [amino group carrier protein]-lysine hydrolase (EC 3.5.1.130); [amino group carrier protein]-ornithine hydrolase (EC 3.5.1.132). Genes: lysK/argE (TTX_0118, G4RMG4)
  [amino-group carrier protein]-C-terminal-gamma-(L-lysyl)-L-glutamate + H2O = [amino-group carrier protein]-C-terminal-L-glutamate + L-lysine [RHEA:48684]
  [amino-group carrier protein]-C-terminal-gamma-(L-ornithyl)-L-glutamate + H2O = [amino-group carrier protein]-C-terminal-L-glutamate + L-ornithine [RHEA:52676]
